5-aminoimidazole ribonucleotide biosynthesis I

Organism: Elaeis guineensis
Source: OilpalmCyc enzyme list, placed on PMN pathways by enzyme name (computationally predicted pathway/genome database)

Identifier: PWY-6121
Pathway class: 5-Aminoimidazole Ribonucleotide Biosynthesis
Part of: superpathway of purine nucleotides de novo biosynthesis I
Linked pathways: glycine -> glycine biosynthesis I; 5-amino-1-(5-phospho-β-D-ribosyl)imidazole -> inosine-5'-phosphate biosynthesis I
Evidence in the reference record: experimental

Summary (from the reference record of this pathway):
5-amino-1-(5-phospho-β-D-ribosyl)imidazole (AIR) is a key intermediate in the biosynthesis of purine nocleotides and thiamine. It is synthesized from 5-phospho-α-D-ribose 1-diphosphate (PRPP) in 5 steps, catalyzed by the enzymes amidophosphoribosyl transferase, phosphoribosylamine-glycine ligase, phosphoribosylglycinamide formyltransferase, phosphoribosylformylglycinamide synthetase and phosphoribosylformylglycinamide cyclo-ligase. The pathway is highly conserved among organisms, but its regulation and the organization of the genes encoding the enzymes vary. Regulation of the pathway has been well studied in microbes such as Escherichia coli, Bacillus subtilis and Saccharomyces cerevisiae, but little is known about its regulation in higher eukaryotes [PMID 8938402]. Some organisms, such as the mycoplasmas, do not biosynthesize purine and pyrimidine bases de novo and must rely on salvage pathways [PMID 11737647].

Reactions in order:
1. 5-phospho-α-D-ribose 1-diphosphate + L-glutamine + H2O => 5-phospho-β-D-ribosylamine + diphosphate + L-glutamate (EC 2.4.2.14; PRPPAMIDOTRANS-RXN)
   enzyme: amidophosphoribosyltransferase, encoded by p5.00_sc00051_p0002, p5.00_sc01502_p0001
2. 5-phospho-β-D-ribosylamine + ATP + glycine => H+ + ADP + phosphate + N1-(5-phospho-β-D-ribosyl)glycinamide (EC 6.3.4.13; GLYRIBONUCSYN-RXN)
   no enzyme is linked to this step in the database
3. an N10-formyltetrahydrofolate + N1-(5-phospho-β-D-ribosyl)glycinamide => a tetrahydrofolate + N2-formyl-N1-(5-phospho-β-D-ribosyl)glycinamide + H+ (EC 2.1.2.2; GART-RXN)
   enzyme: phosphoribosylglycinamide formyltransferase, encoded by p5.00_sc00063_p0075
4. ATP + N2-formyl-N1-(5-phospho-β-D-ribosyl)glycinamide + L-glutamine + H2O => H+ + L-glutamate + ADP + phosphate + 2-(formamido)-N1-(5-phospho-β-D-ribosyl)acetamidine (EC 6.3.5.3; FGAMSYN-RXN)
   enzyme: phosphoribosylformylglycinamide synthetase, encoded by p5.00_sc00060_p0028, p5.00_sc00034_p0091
5. ATP + 2-(formamido)-N1-(5-phospho-β-D-ribosyl)acetamidine => H+ + ADP + phosphate + 5-amino-1-(5-phospho-β-D-ribosyl)imidazole (EC 6.3.3.1; AIRS-RXN)
   enzyme: phosphoribosylformylglycinamide cyclo-ligase, encoded by p5.00_sc00025_p0069

Genes (6): p5.00_sc00051_p0002, p5.00_sc01502_p0001, p5.00_sc00063_p0075, p5.00_sc00060_p0028, p5.00_sc00034_p0091, p5.00_sc00025_p0069
